thiamine salvage II

Organism: Zea mays CML103
Source: MaizeGDB_E2P2_CML103 E2P2 pathway table (computationally predicted pathway/genome database)
The source copy stores no step order; order and directions below are inferred from shared metabolites.

Identifier: PWY-6897
Synonyms: thiamin salvage II
Pathway class: Thiamine Diphosphate Salvage
Evidence in the reference record: computational

Reaction steps:
1. ATP + 5-(2-hydroxyethyl)-4-methylthiazole => H+ + ADP + 4-methyl-5-(2-phosphooxyethyl)thiazole (EC 2.7.1.50; THIAZOLSYN3-RXN)
   enzyme: hydroxyethylthiazole kinase, encoded by Zm00021ab347360
2. 4-methyl-5-(2-phosphooxyethyl)thiazole + 4-amino-2-methyl-5-(diphosphooxymethyl)pyrimidine + H+ => thiamine phosphate + diphosphate (EC 2.5.1.3; THI-P-SYN-RXN)
   enzyme: thiamine phosphate synthase, encoded by Zm00021ab139770, Zm00021ab237590, Zm00021ab268940, Zm00021ab393540

Genes (5): Zm00021ab347360, Zm00021ab139770, Zm00021ab237590, Zm00021ab268940, Zm00021ab393540
